Arginine and proline metabolism in Lachnospiraceae nov ERR2230050
Subsystem of AGORA2 Lachnospiraceae nov ERR2230050, a genome-scale metabolic model of Lachnospiraceae nov ERR2230050, version 2.01. It holds 16 reactions and 20 genes.
Reactions are grouped by the subsystem they have in other AGORA2 strains.

- 5-Deoxyadenosine + H2O => 5-deoxyribose + Adenine in the cytoplasm. 5-deoxyadenosine nuclosidase, no gene assigned.
- N(2)-acetyl-L-ornithine + 2-Oxoglutarate <=> 2-acetamido-5-oxopentanoate + L-glutamate in the cytoplasm. acetylornithine transaminase (EC 2.6.1.11), encoded by ERR2230050.contigs.RAST.CDS.1852. MetaNetX MNXR30610.
- ATP + L-glutamate => ADP + L-Glutamate 5-phosphate in the cytoplasm. glutamate 5-kinase (EC 2.7.2.11), encoded by ERR2230050.contigs.RAST.CDS.5343. MetaNetX MNXR32778.
- L-Glutamate 5-phosphate + H+ + NADPH <=> L-Glutamate 5-semialdehyde + NADP+ + phosphate in the cytoplasm. Glutamate-5-semialdehyde dehydrogenase, reversible (EC 1.2.1.41), encoded by ERR2230050.contigs.RAST.CDS.5341. MetaNetX MNXR2454.
- N(2)-acetyl-L-ornithine + L-glutamate <=> N-acetyl-L-glutamate(2-) + Ornithine in the cytoplasm. ornithine transacetylase (EC 2.3.1.35), encoded by ERR2230050.contigs.RAST.CDS.1854. MetaNetX MNXR32051.
- N-acetyl-L-glutamate(2-) + ATP => N-acetyl-L-gamma-glutamyl phosphate(3-) + ADP in the cytoplasm. acetylglutamate kinase (EC 2.7.2.8), encoded by ERR2230050.contigs.RAST.CDS.1853. MetaNetX MNXR382.
- L-arginine + H+ => agmatinium(2+) + CO2 in the cytoplasm. arginine decarboxylase (EC 4.1.1.19), encoded by ERR2230050.contigs.RAST.CDS.5019. MetaNetX MNXR778.
- agmatinium(2+) + H2O => N-Carbamoylputrescine + Ammonium in the cytoplasm. Agmantine deiminase (EC 3.5.3.12), encoded by ERR2230050.contigs.RAST.CDS.3851. MetaNetX MNXR81576.
- ATP + CO2 + Ammonium => ADP + Carbamoyl phosphate + 2 H+ in the cytoplasm. Carbamate kinase, encoded by ERR2230050.contigs.RAST.CDS.3022 or ERR2230050.contigs.RAST.CDS.3850 or ERR2230050.contigs.RAST.CDS.2411.
- 2-Oxoglutarate + erythro-4-hydroxy-L-glutamate(1-) => 4-hydroxy-2-oxoglutarate(2-) + L-glutamate in the cytoplasm. L-Erythro-4-Hydroxyglutamate:2-Oxoglutarate Aminotransferase (EC 2.6.1.1), encoded by ERR2230050.contigs.RAST.CDS.2546 or ERR2230050.contigs.RAST.CDS.485 or ERR2230050.contigs.RAST.CDS.3113 or ERR2230050.contigs.RAST.CDS.4191. MetaNetX MNXR33771.
- 4-hydroxy-2-oxoglutarate(2-) <=> glyoxylate + Pyruvate in the cytoplasm. 2-dehydro-3-deoxy-phosphogluconate aldolase (EC 4.1.2.14), encoded by ERR2230050.contigs.RAST.CDS.2168 and ERR2230050.contigs.RAST.CDS.2168. MetaNetX MNXR1487.
- 5-Methylthioadenosine + H2O => 5-Methylthio-D-ribose + Adenine in the cytoplasm. methylthioadenosine nucleosidase (EC 3.2.2.16), encoded by (ERR2230050.contigs.RAST.CDS.2739 or ERR2230050.contigs.RAST.CDS.2067) and (ERR2230050.contigs.RAST.CDS.2067 or ERR2230050.contigs.RAST.CDS.2739). MetaNetX MNXR3638.
- 5-Methylthio-D-ribose + ATP => 5-Methylthio-5-deoxy-D-ribose 1-phosphate + ADP + H+ in the cytoplasm. 5-methylthioribose kinase (EC 2.7.1.100), encoded by ERR2230050.contigs.RAST.CDS.3267. MetaNetX MNXR3651.
- 5-Methylthio-5-deoxy-D-ribose 1-phosphate <=> 5-Methylthio-5-deoxy-D-ribulose 1-phosphate in the cytoplasm. 5-Methylthioribose-1-Phosphate Isomerase (EC 5.3.1.23), encoded by ERR2230050.contigs.RAST.CDS.3268. Rhea 19992; KEGG R04420; MetaNetX MNXR101759.
- NADP+ + L-proline <=> 1-Pyrroline-5-carboxylate + 2 H+ + NADPH in the cytoplasm. L-ProlineNADP+ 5-oxidoreductase (EC 1.5.1.2), encoded by ERR2230050.contigs.RAST.CDS.2304. MetaNetX MNXR7299.
- NAD+ + L-proline => 1-Pyrroline-5-carboxylate + 2 H+ + NADH in the cytoplasm. L-ProlineNAD+ 5-Oxidoreductase (EC 1.5.1.2, 1.5.99.8), encoded by ERR2230050.contigs.RAST.CDS.2304. Rhea 14108; KEGG R01248; MetaNetX MNXR102303.